One subsystem of EMBL GEMs Granulibacter bethesdensis CGDNIH1, a genome-scale metabolic model of Granulibacter bethesdensis CGDNIH1: 81 reactions and 6 genes.
The model file names no subsystems; reactions are grouped by the subsystem or pathway that their identifiers have in BiGG, VMH, KEGG or MetaCyc, so a group may be only a fragment of its pathway.

1. D Glycerate 2 phosphate transport via diffusion extracellular to periplasm
   D-Glycerate 2-phosphate [extracellular space] <-> D-Glycerate 2-phosphate [periplasm]
   Genes: WP_011630925.1

2. 3 Phospho D glycerate transport via diffusion extracellular to periplasm
   3-Phospho-D-glycerate [extracellular space] <-> 3-Phospho-D-glycerate [periplasm]
   Genes: WP_011630925.1

3. Cisaconitat transport via diffusion extracellular to periplasm
   Cis-Aconitate [extracellular space] <-> Cis-Aconitate [periplasm]
   Genes: WP_011630925.1

4. Acetate transport via diffusion (extracellular to periplasm)
   Acetate [extracellular space] <-> Acetate [periplasm]
   Genes: pal [WP_025319023_1]

5. Alpha-ketoglutarate transport via diffusion (extracellular to periplasm)
   2-Oxoglutarate [extracellular space] <-> 2-Oxoglutarate [periplasm]

6. D-alanyl-D-alanine (DalaDala) transport via diffusion (extracellular to periplasm)
   D-Alanyl-D-alanine [extracellular space] <-> D-Alanyl-D-alanine [periplasm]

7. L-aspartate transport via diffusion (extracellular to periplasm)
   L-Aspartate [extracellular space] <-> L-Aspartate [periplasm]

8. Butanesulfonate transport via diffusion (extracellular to periplasm)
   Butanesulfonate [extracellular space] <-> Butanesulfonate [periplasm]
   Genes: pal [WP_025319023_1]

9. Butyrate transport via diffusion (extracellular to periplasm)
   Butyrate (n-C4:0) [extracellular space] <-> Butyrate (n-C4:0) [periplasm]
   Genes: pal [WP_025319023_1]

10. Calcium (Ca+2) transport via diffusion (extracellular to periplasm), EC 3.6.3.8
   Calcium [extracellular space] <-> Calcium [periplasm]
   Genes: pal [WP_025319023_1]

11. Cadmium (Cd+2) transport via diffusion (extracellular to periplasm)
   Cadmium [extracellular space] <-> Cadmium [periplasm]
   Genes: pal [WP_025319023_1]

12. Cellobiose transport transport via diffusion extracellular to periplasm
   Cellobiose [extracellular space] <-> Cellobiose [periplasm]
   Genes: WP_011630925.1

13. Cellobiose transport via permease
   Cellobiose [periplasm] -> Cellobiose [cytosol]

14. Chloride (Cl-1) transport via diffusion (extracellular to periplasm)
   Chloride [extracellular space] <-> Chloride [periplasm]
   Genes: pal [WP_025319023_1]

15. CO2 transport via diffusion (extracellular to periplasm)
   CO2 [extracellular space] <-> CO2 [periplasm]
   Genes: pal [WP_025319023_1]

16. Cobalt (Co+2) transport via diffusion (extracellular to periplasm)
   Co2+ [extracellular space] <-> Co2+ [periplasm]
   Genes: pal [WP_025319023_1]

17. Copper (Cu+2) transport via diffusion (extracellular to periplasm)
   Cu2+ [extracellular space] <-> Cu2+ [periplasm]
   Genes: pal [WP_025319023_1]

18. Copper (Cu+1) transport via diffusion (extracellular to periplasm)
   Cu+ [extracellular space] <-> Cu+ [periplasm]
   Genes: pal [WP_025319023_1]

19. L-cysteine transport via diffusion (extracellular to periplasm)
   L-Cysteine [extracellular space] <-> L-Cysteine [periplasm]

20. D-Alanine transport via diffusion (extracellular to periplasm)
   D-Alanine [extracellular space] <-> D-Alanine [periplasm]

21. D-arabinose transport via diffusion (extracellular to periplasm)
   D Arabinose [extracellular space] <-> D Arabinose [periplasm]
   Genes: WP_011630925.1

22. D-lactate transport via diffusion (extracellular to periplasm)
   D-Lactate [extracellular space] <-> D-Lactate [periplasm]

23. Deoxyribose transport via diffusion extracellular to periplasm
   Deoxyribose [extracellular space] <-> Deoxyribose [periplasm]
   Genes: WP_011630925.1

24. Ethanesulfonate transport via diffusion (extracellular to periplasm)
   Ethanesulfonate [extracellular space] <-> Ethanesulfonate [periplasm]
   Genes: pal [WP_025319023_1]

25. Ethanol transport via diffusion (extracellular to periplasm)
   Ethanol [extracellular space] <-> Ethanol [periplasm]
   Genes: pal [WP_025319023_1]

26. Iron (II) transport via diffusion (extracellular to periplasm)
   Fe2+ [extracellular space] <-> Fe2+ [periplasm]
   Genes: pal [WP_025319023_1]

27. Iron (III) transport via diffusion (extracellular to periplasm)
   Fe3+ [extracellular space] <-> Fe3+ [periplasm]
   Genes: pal [WP_025319023_1]

28. Formamide transport via diffusion extracellular to periplasm
   Formamide [extracellular space] <-> Formamide [periplasm]
   Genes: WP_011630925.1

29. Formate transport via diffusion (extracellular to periplasm)
   Formate [extracellular space] <-> Formate [periplasm]
   Genes: pal [WP_025319023_1]

30. Fumarate transport via diffusion (extracellular to periplasm)
   Fumarate [extracellular space] <-> Fumarate [periplasm]

31. Beta D-galactose transport via diffusion (extracellular to periplasm)
   Beta D-Galactose [extracellular space] <-> Beta D-Galactose [periplasm]

32. D-galacturonate transport via diffusion (extracellular to periplasm)
   D-Galacturonate [extracellular space] <-> D-Galacturonate [periplasm]
   Genes: pal [WP_025319023_1]

33. Glucose transport via diffusion (extracellular to periplasm)
   D-Glucose [extracellular space] <-> D-Glucose [periplasm]
   Genes: WP_011631116.1 or WP_025318336.1

34. D-glucuronat transport via diffusion (extracellular to periplasm)
   D-Glucuronate [extracellular space] <-> D-Glucuronate [periplasm]
   Genes: pal [WP_025319023_1]

35. L-glutamate transport via diffusion (extracellular to periplasm)
   L-Glutamate [extracellular space] <-> L-Glutamate [periplasm]

36. Glycine betaine transport via diffusion (extracellular to periplasm)
   Glycine betaine [extracellular space] <-> Glycine betaine [periplasm]

37. Glycerol transport via diffusion (extracellular to periplasm)
   Glycerol [extracellular space] <-> Glycerol [periplasm]
   Genes: WP_011631116.1 or WP_025318336.1 or pal [WP_025319023_1]

38. H2O transport via diffusion (extracellular to periplasm)
   H2O [extracellular space] <-> H2O [periplasm]
   Genes: WP_011631067.1 or WP_011631538.1 or pal [WP_025319023_1] (can also be spontaneous)

39. Hydrogen transport via diffusion (extracellular to periplasm)
   H2 [extracellular space] <-> H2 [periplasm]
   Genes: pal [WP_025319023_1]

40. 3-hydroxycinnamic acid transport via diffusion (extracellular to periplasm)
   3-hydroxycinnamic acid [extracellular space] <-> 3-hydroxycinnamic acid [periplasm]

41. 3-(3-hydroxyphenyl)propionate transport via diffusion (extracellular to periplasm)
   3-(3-hydroxy-phenyl)propionate [extracellular space] <-> 3-(3-hydroxy-phenyl)propionate [periplasm]

42. Proton transport via diffusion (extracellular to periplasm)
   H+ [extracellular space] <-> H+ [periplasm]
   Genes: pal [WP_025319023_1]

43. Hypoxanthine transport via diffusion (extracellular to periplasm)
   Hypoxanthine [extracellular space] <-> Hypoxanthine [periplasm]
   Genes: pal [WP_025319023_1]

44. Citrate transport via diffusion extracellular to periplasm
   Isocitrate [extracellular space] <-> Isocitrate [periplasm]
   Genes: WP_011630925.1

45. L-isoleucine transport via diffusion (extracellular to periplasm)
   L-Isoleucine [extracellular space] <-> L-Isoleucine [periplasm]
   Genes: pal [WP_025319023_1]

46. Isethionate transport via diffusion (extracellular to periplasm)
   Isethionic acid [extracellular space] <-> Isethionic acid [periplasm]
   Genes: pal [WP_025319023_1]

47. Potassium transport via diffusion (extracellular to periplasm)
   Potassium [extracellular space] <-> Potassium [periplasm]
   Genes: pal [WP_025319023_1]

48. L-leucine transport via diffusion (extracellular to periplasm)
   L-Leucine [extracellular space] <-> L-Leucine [periplasm]
   Genes: pal [WP_025319023_1]

49. L-lactate transport via diffusion (extracellular to periplasm)
   L-Lactate [extracellular space] <-> L-Lactate [periplasm]

50. L-lysine transport via diffusion (extracellular to periplasm)
   L-Lysine [extracellular space] <-> L-Lysine [periplasm]
   Genes: pal [WP_025319023_1]

51. D-Malate transport via diffusion (extracellular to periplasm)
   D-Malate [extracellular space] <-> D-Malate [periplasm]

52. Malate transport via diffusion (extracellular to periplasm)
   L-Malate [extracellular space] <-> L-Malate [periplasm]

53. Melibiose transport via diffusion (extracellular to periplasm)
   Melibiose [extracellular space] <-> Melibiose [periplasm]

54. Methanol transport via diffusion (extracellular to periplasm)
   Methanol [extracellular space] <-> Methanol [periplasm]
   Genes: pal [WP_025319023_1]

55. Magnesium (Mg+2) transport via diffusion (extracellular to periplasm)
   Magnesium [extracellular space] <-> Magnesium [periplasm]
   Genes: pal [WP_025319023_1]

56. Manganese (Mn+2) transport via diffusion (extracellular to periplasm)
   Mn2+ [extracellular space] <-> Mn2+ [periplasm]
   Genes: pal [WP_025319023_1]

57. Molybdate transport via diffusion (extracellular to periplasm)
   Molybdate [extracellular space] <-> Molybdate [periplasm]
   Genes: pal [WP_025319023_1]

58. Methanesulfonate transport via diffusion (extracellular to periplasm)
   Methanesulfonate [extracellular space] <-> Methanesulfonate [periplasm]
   Genes: pal [WP_025319023_1]

59. Sodium transport via diffusion (extracellular to periplasm)
   Sodium [extracellular space] <-> Sodium [periplasm]
   Genes: pal [WP_025319023_1]

60. Ammonia transport via diffusion (extracellular to periplasm)
   Ammonium [extracellular space] <-> Ammonium [periplasm]
   Genes: pal [WP_025319023_1] (can also be spontaneous)

61. Nickel transport via diffusion (extracellular to periplasm)
   Nickel [extracellular space] <-> Nickel [periplasm]
   Genes: pal [WP_025319023_1]

62. Nitrite transport via diffusion (extracellular to periplasm)
   Nitrite [extracellular space] <-> Nitrite [periplasm]
   Genes: pal [WP_025319023_1]

63. Nitrate transport via diffusion (extracellular to periplasm)
   Nitrate [extracellular space] <-> Nitrate [periplasm]
   Genes: pal [WP_025319023_1]

64. Oxaloacetate transport via diffusion extracellular to periplasm, EC 5.3.2.2
   Oxaloacetate [extracellular space] <-> Oxaloacetate [periplasm]
   Genes: WP_011630925.1

65. Orotate transport via diffusion (extracellular to periplasm)
   Orotate [extracellular space] <-> Orotate [periplasm]

66. Phosphate transport via diffusion (extracellular to periplasm)
   Phosphate [extracellular space] <-> Phosphate [periplasm]
   Genes: pal [WP_025319023_1]

67. Propionate transport via diffusion
   Propionate (n-C3:0) [extracellular space] <-> Propionate (n-C3:0) [periplasm]
   Genes: pal [WP_025319023_1]

68. L-Prolinylglycine transport via diffusion (extracellular to periplasm)
   L-Prolinylglycine [extracellular space] <-> L-Prolinylglycine [periplasm]

69. Putrescine transport via diffusion (extracellular to periplasm)
   Putrescine [extracellular space] <-> Putrescine [periplasm]

70. Pyruvate transport via diffusion (extracellular to periplasm)
   Pyruvate [extracellular space] <-> Pyruvate [periplasm]
   Genes: pal [WP_025319023_1]

71. Raffinose transport transport via diffusion extracellular to periplasm
   Raffinose [extracellular space] <-> Raffinose [periplasm]
   Genes: WP_011630925.1

72. Sulfite transport via diffusion (extracellular to periplasm)
   Sulfite [extracellular space] <-> Sulfite [periplasm]
   Genes: pal [WP_025319023_1]

73. Sulfate transport via diffusion (extracellular to periplasm)
   Sulfate [extracellular space] <-> Sulfate [periplasm]
   Genes: pal [WP_025319023_1]

74. Succinate transport via diffusion (extracellular to periplasm)
   Succinate [extracellular space] <-> Succinate [periplasm]

75. Sulfoaceate transport via diffusion (extracellular to periplasm)
   Sulfoacetate [extracellular space] <-> Sulfoacetate [periplasm]
   Genes: pal [WP_025319023_1]

76. D-tartrate transport via diffusion (extracellular to periplasm)
   D-tartrate [extracellular space] <-> D-tartrate [periplasm]

77. Taurine transport via diffusion (extracellular to periplasm)
   Taurine [extracellular space] <-> Taurine [periplasm]
   Genes: pal [WP_025319023_1]

78. Tetrathionate transport via diffusion extracellular to periplasm
   Tetrathionate [extracellular space] <-> Tetrathionate [periplasm]
   Genes: WP_011630925.1

79. Thiosulfate transport via diffusion (extracellular to periplasm)
   Thiosulfate [extracellular space] <-> Thiosulfate [periplasm]
   Genes: pal [WP_025319023_1]

80. L-valine transport via diffusion (extracellular to periplasm)
   L-Valine [extracellular space] <-> L-Valine [periplasm]
   Genes: pal [WP_025319023_1]

81. Zinc (Zn+2) transport via diffusion (extracellular to periplasm)
   Zinc [extracellular space] <-> Zinc [periplasm]
   Genes: pal [WP_025319023_1]

Genes: WP_011630925.1, pal, WP_011631116.1, WP_025318336.1, WP_011631067.1, WP_011631538.1

Subsystem: Transport, Outer Membrane Porin